Organism: Tripterygium wilfordii
Source: MapMan bin assignment (PLAZA 5.0)

Genes assigned to this bin (1):
- TWI14G1233

MapMan bin: Protein biosynthesis > mRNA quality control > NGD No-Go Decay > peptidyl-tRNA hydrolase (VMS1)
Identifier: 17.3.3.3
Parent bin: Protein biosynthesis > mRNA quality control > NGD No-Go Decay
